One subsystem of Path2Models BMID000000140910, a genome-scale metabolic model of Physcomitrella patens subsp. patens: 22 reactions and 127 genes.
The model assigns no subsystems; reactions are grouped by the KEGG pathway of their KEGG reaction, so a group may be only a fragment of its pathway. Arrows are two-way because the pipeline did not curate directions.

1. D-fructose-1,6-bisphosphate D-glyceraldehyde-3-phosphate-lyase (glycerone-phosphate-forming), EC 4.1.2.13
   D-fructofuranose 1,6-bisphosphate(4-) <=> D-glyceraldehyde 3-phosphate + glycerone phosphate  (intracellular)
   Genes: PHYPADRAFT_120582 or PHYPADRAFT_124602 or PHYPADRAFT_140886 or PHYPADRAFT_148638 or PHYPADRAFT_155603 or PHYPADRAFT_166170 or PHYPADRAFT_232361 or PHYPADRAFT_233547 or PHYPADRAFT_56578

2. ATP:glycerone phosphotransferase, EC 2.7.1.29
   H(+) + ADP + glycerone phosphate <=> ATP + glycerone  (intracellular)
   Genes: PHYPADRAFT_127848 or PHYPADRAFT_196730

3. ATP:D-fructose-6-phosphate 1-phosphotransferase, EC 2.7.1.11
   H(+) + D-fructofuranose 1,6-bisphosphate(4-) + ADP <=> ATP + beta-D-fructofuranose 6-phosphate(2-)  (intracellular)
   Genes: PHYPADRAFT_128193 or PHYPADRAFT_136703 or PHYPADRAFT_151059 or PHYPADRAFT_185258 or PHYPADRAFT_215293 or PHYPADRAFT_81369 or PHYPADRAFT_111251 or PHYPADRAFT_133008 or PHYPADRAFT_159947 or PHYPADRAFT_204471 or PHYPADRAFT_226921 or PHYPADRAFT_233069

4. D-Fructose-1,6-bisphosphate 1-phosphohydrolase, EC 3.1.3.11
   H2O + D-fructofuranose 1,6-bisphosphate(4-) <=> beta-D-fructofuranose 6-phosphate(2-) + phosphate  (intracellular)
   Genes: PHYPADRAFT_111251 or PHYPADRAFT_133008 or PHYPADRAFT_159947 or PHYPADRAFT_204471 or PHYPADRAFT_226921 or PHYPADRAFT_233069 or PHYPADRAFT_128193 or PHYPADRAFT_136703 or PHYPADRAFT_151059 or PHYPADRAFT_185258 or PHYPADRAFT_215293 or PHYPADRAFT_81369

5. Acetate:CoA ligase (AMP-forming), EC 6.2.1.1
   diphosphate(3-) + AMP + acetyl-CoA(4-) <=> CoA + acetate + ATP  (intracellular)
   Genes: PHYPADRAFT_76959 or PHYPADRAFT_99786

6. 3-Phosphoserine:2-oxoglutarate aminotransferase, EC 2.6.1.52
   2-oxoglutarate + O-phospho-L-serine <=> 3-phospho-hydroxypyruvate + L-glutamate  (intracellular)
   Genes: PHYPADRAFT_129784

7. 3-Phospho-D-glycerate:NAD+ 2-oxidoreductase, EC 1.1.1.95
   H(+) + NADH(2-) + 3-phospho-hydroxypyruvate <=> 3-phospho-D-glycerate + NAD(+)  (intracellular)
   Genes: PHYPADRAFT_122014 or PHYPADRAFT_131174

8. 2-Phospho-D-glycerate 2,3-phosphomutase, EC 5.4.2.1, 5.4.2.4
   3-phospho-D-glycerate <=> 2-phospho-D-glycerate  (intracellular)
   Genes: PHYPADRAFT_124605 or PHYPADRAFT_127035 or PHYPADRAFT_130367 or PHYPADRAFT_169645 or PHYPADRAFT_190421 or PHYPADRAFT_54895 or PHYPADRAFT_90134 or PHYPADRAFT_90346

9. 2-phospho-D-glycerate hydro-lyase (phosphoenolpyruvate-forming), EC 4.2.1.11
   H2O + phosphoenolpyruvate <=> 2-phospho-D-glycerate  (intracellular)
   Genes: PHYPADRAFT_111190 or PHYPADRAFT_165104 or PHYPADRAFT_207186 or PHYPADRAFT_234825 or PHYPADRAFT_63926

10. (S)-malate:NAD+ oxidoreductase, EC 1.1.1.299, 1.1.1.37, 1.1.1.38
   H(+) + NADH(2-) + oxaloacetate <=> NAD(+) + (S)-malate  (intracellular)
   Genes: PHYPADRAFT_118897 or PHYPADRAFT_129976 or PHYPADRAFT_131843 or PHYPADRAFT_135701 or PHYPADRAFT_143364 or PHYPADRAFT_162162 or PHYPADRAFT_195276 or PHYPADRAFT_207351

11. D-Glycerate:NAD+ 2-oxidoreductase, EC 1.1.1.26, 1.1.1.29, 1.1.1.79, 1.1.1.81
   H(+) + NADH(2-) + 3-hydroxypyruvate <=> D-glycerate + NAD(+)  (intracellular)
   Genes: PHYPADRAFT_107142 or PHYPADRAFT_111184 or PHYPADRAFT_173131 or PHYPADRAFT_64845

12. Formate:NAD+ oxidoreductase, EC 1.2.1.2
   formate + NAD(+) <=> NADH(2-) + CO(2)  (intracellular)
   Genes: PHYPADRAFT_214795

13. phosphate:oxaloacetate carboxy-lyase (adding phosphate;phosphoenolpyruvate-forming), EC 4.1.1.31
   H(+) + oxaloacetate + phosphate <=> CO(2) + H2O + phosphoenolpyruvate  (intracellular)
   Genes: PHYPADRAFT_123085 or PHYPADRAFT_168470 or PHYPADRAFT_178290 or PHYPADRAFT_212784 or PHYPADRAFT_226018 or PHYPADRAFT_88444 or PHYPADRAFT_111128 or PHYPADRAFT_136941 or PHYPADRAFT_139716 or PHYPADRAFT_210293

14. pyruvate:ferredoxin 2-oxidoreductase (CoA-acetylating), EC 1.2.7.-, 1.2.7.1
   H(+) + CO(2) + reduced ferredoxin + acetyl-CoA(4-) <=> CoA + oxidized ferredoxin + pyruvate  (intracellular)
   Genes: PHYPADRAFT_105993 or PHYPADRAFT_106783 or PHYPADRAFT_106829 or PHYPADRAFT_121328 or PHYPADRAFT_123902 or PHYPADRAFT_129694 or PHYPADRAFT_185446 or PHYPADRAFT_193663 or PHYPADRAFT_199105 or PHYPADRAFT_218338 or PHYPADRAFT_220786 or PHYPADRAFT_225446 or PHYPADRAFT_226541 or PHYPADRAFT_230829 or PHYPADRAFT_2979 or PHYPADRAFT_3037 or PHYPADRAFT_3360 or PHYPADRAFT_59475

15. ATP:pyruvate,water phosphotransferase, EC 2.7.9.2
   H2O + pyruvate + ATP <=> 2 H(+) + AMP + phosphoenolpyruvate + phosphate  (intracellular)
   Genes: PHYPADRAFT_108784 or PHYPADRAFT_109480 or PHYPADRAFT_147118 or PHYPADRAFT_169084 or PHYPADRAFT_186171 or PHYPADRAFT_188818 or PHYPADRAFT_198597 or PHYPADRAFT_219237

16. methanol:NAD+ oxidoreductase, EC 1.1.1.244
   H(+) + NADH(2-) + formaldehyde <=> methanol + NAD(+)  (intracellular)
   Genes: PHYPADRAFT_110959 or PHYPADRAFT_112228 or PHYPADRAFT_114029 or PHYPADRAFT_118942 or PHYPADRAFT_123156 or PHYPADRAFT_125896 or PHYPADRAFT_134516 or PHYPADRAFT_143287 or PHYPADRAFT_161426 or PHYPADRAFT_172837 or PHYPADRAFT_182198 or PHYPADRAFT_197372 or PHYPADRAFT_202843 or PHYPADRAFT_207612 or PHYPADRAFT_223469 or PHYPADRAFT_227480 or PHYPADRAFT_232626 or PHYPADRAFT_55901 or PHYPADRAFT_55902 or PHYPADRAFT_56403 or PHYPADRAFT_64727 or PHYPADRAFT_76671 or PHYPADRAFT_82601 or PHYPADRAFT_92315

17. Methanol:oxygen oxidereductase, EC 1.1.3.13
   hydrogen peroxide + formaldehyde <=> methanol + dioxygen  (intracellular)
   Genes: PHYPADRAFT_110959 or PHYPADRAFT_112228 or PHYPADRAFT_114029 or PHYPADRAFT_118942 or PHYPADRAFT_123156 or PHYPADRAFT_125896 or PHYPADRAFT_134516 or PHYPADRAFT_143287 or PHYPADRAFT_161426 or PHYPADRAFT_172837 or PHYPADRAFT_182198 or PHYPADRAFT_197372 or PHYPADRAFT_202843 or PHYPADRAFT_207612 or PHYPADRAFT_223469 or PHYPADRAFT_227480 or PHYPADRAFT_232626 or PHYPADRAFT_55901 or PHYPADRAFT_55902 or PHYPADRAFT_56403 or PHYPADRAFT_64727 or PHYPADRAFT_76671 or PHYPADRAFT_82601 or PHYPADRAFT_92315

18. methanol:ferricytochrome-c oxidoreductase, EC 1.1.2.7
   2 H(+) + 2 ferrocytochrome c + formaldehyde <=> methanol + 2 ferricytochrome c  (intracellular)
   Genes: PHYPADRAFT_110959 or PHYPADRAFT_112228 or PHYPADRAFT_114029 or PHYPADRAFT_118942 or PHYPADRAFT_123156 or PHYPADRAFT_125896 or PHYPADRAFT_134516 or PHYPADRAFT_143287 or PHYPADRAFT_161426 or PHYPADRAFT_172837 or PHYPADRAFT_182198 or PHYPADRAFT_197372 or PHYPADRAFT_202843 or PHYPADRAFT_207612 or PHYPADRAFT_223469 or PHYPADRAFT_227480 or PHYPADRAFT_232626 or PHYPADRAFT_55901 or PHYPADRAFT_55902 or PHYPADRAFT_56403 or PHYPADRAFT_64727 or PHYPADRAFT_76671 or PHYPADRAFT_82601 or PHYPADRAFT_92315

19. O-phospho-L-serine phosphohydrolase, EC 3.1.3.2, 3.1.3.26, 3.1.3.3, 3.1.3.8
   H2O + O-phospho-L-serine <=> L-serine + phosphate  (intracellular)
   Genes: PHYPADRAFT_134750

20. L-Serine:glyoxylate aminotransferase, EC 2.6.1.45
   L-serine + glyoxylate <=> glycine + 3-hydroxypyruvate  (intracellular)
   Genes: PHYPADRAFT_176699 or PHYPADRAFT_199392 or PHYPADRAFT_210069 or PHYPADRAFT_117570 or PHYPADRAFT_129878 or PHYPADRAFT_141291 or PHYPADRAFT_168438 or PHYPADRAFT_195007 or PHYPADRAFT_197330

21. 5,10-Methylenetetrahydrofolate:glycine hydroxymethyltransferase, EC 2.1.2.1
   (6R)-5,10-methylenetetrahydrofolate + H2O + glycine <=> L-serine + (6S)-5,6,7,8-tetrahydrofolate  (intracellular)
   Genes: PHYPADRAFT_117570 or PHYPADRAFT_129878 or PHYPADRAFT_141291 or PHYPADRAFT_168438 or PHYPADRAFT_195007 or PHYPADRAFT_197330 or PHYPADRAFT_131811 or PHYPADRAFT_67193

22. Hydrogen:Coenzyme F420 oxidoreductase, EC 1.12.98.1
   H(+) + reduced coenzyme F420 <=> H(+) + coenzyme gamma-F420-2(4-) + H2  (intracellular)
   Genes: PHYPADRAFT_136001

Subsystem: Methane metabolism